Organism: Punica granatum. Proteins placed by automatic annotation (unreviewed entries).

Sub-pathway: D-glucuronate from myo-inositol
Step 1 of 1: inositol oxygenase (EC 1.13.99.1). Genes: LOC116201623 (A0A218WWC0), LOC116194337 (A0A218XI26), CRG98_040289 (A0A2I0I664), CRG98_031590 (A0A2I0IVG2), CRG98_017292 (A0A2I0K143), CRG98_013494 (A0A2I0KE93), LOC116193784 (A0A6P8C4C8), LOC116208976 (A0A6P8DM30)
  myo-inositol + O2 = D-glucuronate + H2O + H(+) [RHEA:23696]

Not placed at a step:
Other members. Genes: CRG98_017293 (A0A2I0K165)

Pathway: myo-inositol degradation into D-glucuronate (polyol metabolism) in Punica granatum.
